MapMan bin: Protein homeostasis > proteolysis > metallopeptidase activities > aminopeptidase activities > M24-class methionyl aminopeptidase (MAP1)
Species: Prasinoderma coloniale
Database: MapMan bin assignment (PLAZA 5.0)
Identifier: 19.4.5.6.1
Parent bin: Protein homeostasis > proteolysis > metallopeptidase activities > aminopeptidase activities

Genes assigned to this bin (2):
- PRCOL_00001043
- PRCOL_00001165
